A KEGG organism pathway
Organism: Aspergillus nidulans (Eukaryotes > Fungi > Ascomycetes > Eurotiomycetes)
Projected from a reference pathway through KEGG orthologs, so not all of it need apply to this organism.

## Reaction sequence 1
Step 1: Tetrahydrofolate <=> 5,10-Methylenetetrahydrofolate. 5,10-Methylenetetrahydrofolate + Glycine + H2O <=> Tetrahydrofolate + L-Serine (R00945, EC 2.1.2.1). Catalysed by glycine hydroxymethyltransferase: ANIA_10745, ANIA_03058.
Step 2: 5,10-Methylenetetrahydrofolate <=> 5,10-Methenyltetrahydrofolate. 5,10-Methylenetetrahydrofolate + NADP+ <=> 5,10-Methenyltetrahydrofolate + NADPH (R01220, EC 1.5.1.5). Catalysed by methylenetetrahydrofolate dehydrogenase (NADP+) / methenyltetrahydrofolate cyclohydrolase / formyltetrahydrofolate synthetase: ANIA_02998. Alternatively: 5,10-Methylenetetrahydrofolate + NAD+ <=> 5,10-Methenyltetrahydrofolate + NADH (R01218, EC 1.5.1.15). Catalysed by methylenetetrahydrofolate dehydrogenase (NAD+): ANIA_01524.
Step 3: 5,10-Methenyltetrahydrofolate <=> 10-Formyltetrahydrofolate. 5,10-Methenyltetrahydrofolate + H2O <=> 10-Formyltetrahydrofolate + H+ (R01655, EC 3.5.4.9). Catalysed by methylenetetrahydrofolate dehydrogenase (NADP+) / methenyltetrahydrofolate cyclohydrolase / formyltetrahydrofolate synthetase: ANIA_02998.
Step 4: 10-Formyltetrahydrofolate <=> Tetrahydrofolate. Tetrahydrofolate + Formate + ATP <=> ADP + Orthophosphate + 10-Formyltetrahydrofolate (R00943, EC 6.3.4.3). Catalysed by methylenetetrahydrofolate dehydrogenase (NADP+) / methenyltetrahydrofolate cyclohydrolase / formyltetrahydrofolate synthetase: ANIA_02998.

## Further reactions
* Tetrahydrofolate <=> 5,10-Methylenetetrahydrofolate. [Protein]-S8-aminomethyldihydrolipoyllysine + Tetrahydrofolate <=> Dihydrolipoylprotein + 5,10-Methylenetetrahydrofolate + Ammonia (R04125, EC 2.1.2.10). Catalysed by glycine cleavage system T protein (aminomethyltransferase): ANIA_01198.
* 5,10-Methylenetetrahydrofolate => 5-Methyltetrahydrofolate. 5-Methyltetrahydrofolate + NADP+ <=> 5,10-Methylenetetrahydrofolate + NADPH + H+ (R01224, EC 1.5.1.53). Catalysed by methylenetetrahydrofolate reductase (NADPH): ANIA_08215, ANIA_05883.
* 5,10-Methylenetetrahydrofolate <=> Dihydrofolate. dUMP + 5,10-Methylenetetrahydrofolate <=> Dihydrofolate + dTMP (R02101, EC 2.1.1.45). Catalysed by thymidylate synthase: ANIA_07028.
* Dihydrofolate <=> Tetrahydrofolate. Tetrahydrofolate + NAD+ <=> Dihydrofolate + NADH + H+ (R00936, EC 1.5.1.3). Catalysed by dihydrofolate reductase: ANIA_06108.
* Dihydrofolate <=> Tetrahydrofolate. Tetrahydrofolate + NADP+ <=> Dihydrofolate + NADPH + H+ (R00939, EC 1.5.1.3). Catalysed by dihydrofolate reductase: ANIA_06108.
* 5,10-Methenyltetrahydrofolate => Folinic acid. Folinic acid <=> 5,10-Methenyltetrahydrofolate + H2O (R02300, EC 2.1.2.10). Catalysed by glycine cleavage system T protein (aminomethyltransferase): ANIA_01198.
* 5,10-Methenyltetrahydrofolate => Tetrahydrofolate. 5'-Phosphoribosylglycinamide + 5,10-Methenyltetrahydrofolate + H2O <=> 5'-Phosphoribosyl-N-formylglycinamide + Tetrahydrofolate (R04326, EC 2.1.2.2). Catalysed by phosphoribosylglycinamide formyltransferase: ANIA_10753.
* 10-Formyltetrahydrofolate => Tetrahydrofolate. 10-Formyltetrahydrofolate + H2O <=> Formate + Tetrahydrofolate (R00944, EC 3.5.1.10). Catalysed by formyltetrahydrofolate deformylase: ANIA_00495.
* 10-Formyltetrahydrofolate => Tetrahydrofolate. L-Methionyl-tRNA + 10-Formyltetrahydrofolate <=> Tetrahydrofolate + N-Formylmethionyl-tRNA (R03940, EC 2.1.2.9). Catalysed by methionyl-tRNA formyltransferase: ANIA_05738.
* 10-Formyltetrahydrofolate <=> Tetrahydrofolate. 10-Formyltetrahydrofolate + 5'-Phosphoribosylglycinamide <=> Tetrahydrofolate + 5'-Phosphoribosyl-N-formylglycinamide (R04325, EC 2.1.2.2). Catalysed by phosphoribosylglycinamide formyltransferase: ANIA_10753.
* 10-Formyltetrahydrofolate <=> Tetrahydrofolate. 10-Formyltetrahydrofolate + 1-(5'-Phosphoribosyl)-5-amino-4-imidazolecarboxamide <=> Tetrahydrofolate + 1-(5'-Phosphoribosyl)-5-formamido-4-imidazolecarboxamide (R04560, EC 2.1.2.3). Catalysed by phosphoribosylaminoimidazolecarboxamide formyltransferase / IMP cyclohydrolase: ANIA_04464.
* Folate => Tetrahydrofolate. Tetrahydrofolate + 2 NAD+ <=> Folate + 2 NADH + 2 H+ (R00937, EC 1.5.1.3). Catalysed by dihydrofolate reductase: ANIA_06108.
* Folate => Tetrahydrofolate. Tetrahydrofolate + 2 NADP+ <=> Folate + 2 NADPH + 2 H+ (R00940, EC 1.5.1.3). Catalysed by dihydrofolate reductase: ANIA_06108.
* Folate <=> Dihydrofolate. Dihydrofolate + NAD+ <=> Folate + NADH + H+ (R02235, EC 1.5.1.3). Catalysed by dihydrofolate reductase: ANIA_06108.
* Folate <=> Dihydrofolate. Dihydrofolate + NADP+ <=> Folate + NADPH + H+ (R02236, EC 1.5.1.3). Catalysed by dihydrofolate reductase: ANIA_06108.

The pathway described above: One carbon pool by folate - Aspergillus nidulans
KEGG pathway ani00670
Class: Metabolism > Metabolism of cofactors and vitamins

## Modules complete in this genome
* Methionine degradation (M00035)
* C1-unit interconversion, eukaryotes (M00141)
* Cysteine biosynthesis, homocysteine + serine => cysteine (M00338)
